Organism: Tepidimonas fonticaldi. Proteins placed by automatic annotation (unreviewed entries).

Sub-pathway: lipid IV(A) from (3R)-3-hydroxytetradecanoyl-[acyl-carrier-protein] and UDP-N-acetyl-alpha-D-glucosamine
Step 1 of 6: acyl-[acyl-carrier-protein]--UDP-N-acetylglucosamine O-acyltransferase (EC 2.3.1.129). Genes: lpxA (A9O67_10970, A0A1A6DZ48)
  a (3R)-hydroxyacyl-[ACP] + UDP-N-acetyl-alpha-D-glucosamine = a UDP-3-O-[(3R)-3-hydroxyacyl]-N-acetyl-alpha-D-glucosamine + holo-[ACP] [RHEA:67812]
Step 2 of 6: UDP-3-O-acyl-N-acetylglucosamine deacetylase (EC 3.5.1.108). Genes: lpxC (A9O67_10625, A0A1A6DSA7)
  a UDP-3-O-[(3R)-3-hydroxyacyl]-N-acetyl-alpha-D-glucosamine + H2O = a UDP-3-O-[(3R)-3-hydroxyacyl]-alpha-D-glucosamine + acetate [RHEA:67816]
Step 4 of 6: UDP-2,3-diacylglucosamine diphosphatase (EC 3.6.1.54). Genes: lpxH (A9O67_08745, A0A1A6DSK6)
  UDP-2-N,3-O-bis[(3R)-3-hydroxytetradecanoyl]-alpha-D-glucosamine + H2O = 2-N,3-O-bis[(3R)-3-hydroxytetradecanoyl]-alpha-D-glucosaminyl 1-phosphate + UMP + 2 H(+) [RHEA:25213]
Step 6 of 6: tetraacyldisaccharide 4'-kinase (EC 2.7.1.130). Genes: lpxK (A9O67_08675, A0A1A6DSJ6)
  a lipid A disaccharide + ATP = a lipid IVA + ADP + H(+) [RHEA:67840]

Pathway: lipid IV(A) biosynthesis (glycolipid biosynthesis) in Tepidimonas fonticaldi.
